Pyridoxine 5'-phosphate biosynthesis in Rhodobacter capsulatus SB 1003

Class: Cofactor biosynthesis. Proteins placed by automatic annotation (unreviewed entries).

Sub-pathway: pyridoxine 5'-phosphate from D-erythrose 4-phosphate
Step 4 of 5: 4-hydroxythreonine-4-phosphate dehydrogenase (EC 1.1.1.262). Genes: pdxA (RCAP_rcc02690, D5AND0)
  4-(phosphooxy)-L-threonine + NAD(+) = 3-amino-2-oxopropyl phosphate + CO2 + NADH [RHEA:32275]
Step 5 of 5: pyridoxine 5'-phosphate synthase (EC 2.6.99.2). Genes: pdxJ (RCAP_rcc03315, D5AS17)
  3-amino-2-oxopropyl phosphate + 1-deoxy-D-xylulose 5-phosphate = pyridoxine 5'-phosphate + phosphate + 2 H2O + H(+) [RHEA:15265]
